Carbohydrate-active enzymes of one genome, by CAZy family (locus or protein name [GenBank protein]).
Glycoside Hydrolases (GH) in 40 proteins; GlycosylTransferases (GT) in 45 proteins; Polysaccharide Lyases (PL) in 5 proteins; Carbohydrate Esterases (CE) in 3 proteins; Carbohydrate-Binding Modules (CBM) in 10 proteins

GH2
  BTR34_01140 [APQ16028.1]
  BTR34_05190 [APQ16749.1]
  BTR34_12965 [APQ18176.1]
GH3
  BTR34_14580 [APQ18466.1]
  BTR34_14720 [APQ18491.1]
GH5
  BTR34_14425 [APQ18437.1]
GH13
  BTR34_00220 [APQ15859.1]
  BTR34_03995 [APQ16544.1]
  BTR34_06275 [APQ16948.1]
  BTR34_07425 [APQ17167.1]
GH15
  BTR34_00515 [APQ15916.1]
GH20
  BTR34_09600 [APQ17566.1]
  BTR34_08630 [APQ17383.1]
  BTR34_13490 [APQ18278.1]
GH23
  BTR34_00395 [APQ15892.1]
GH23+CBM50+CBM50
  BTR34_08395 [APQ17340.1]
GH29
  BTR34_01695 [APQ19202.1]
GH30
  BTR34_08075 [APQ17286.1]
GH31
  BTR34_09605 [APQ17567.1]
  BTR34_02740 [APQ16321.1]
GH32
  BTR34_06005 [APQ16900.1]
  BTR34_10715 [APQ17771.1]
GH33
  BTR34_16280 [APQ18776.1]
  BTR34_05120 [APQ16737.1]
GH43
  BTR34_00690 [APQ19194.1]
GH65
  BTR34_06280 [APQ16949.1]
GH73+CBM50
  BTR34_04920 [APQ16700.1]
GH85
  BTR34_02365 [APQ16258.1]
GH88
  BTR34_13920 [APQ18355.1]
GH109
  BTR34_10500 [APQ17730.1]
GH113
  BTR34_05655 [APQ16834.1]
GH130
  BTR34_02150 [APQ16221.1]
GH171
  BTR34_11980 [APQ19334.1]
GH177
  BTR34_12385 [APQ18076.1]
GHnc
  BTR34_12395 [APQ18078.1]
  BTR34_16275 [APQ18775.1]
  BTR34_12440 [APQ18087.1]
GT2
  BTR34_00735 [APQ15953.1]
  BTR34_00835 [APQ15972.1]
  BTR34_00430 [APQ15899.1]
  BTR34_06595 [APQ17010.1]
  BTR34_13450 [APQ18270.1]
  BTR34_09245 [APQ17499.1]
  BTR34_11410 [APQ17896.1]
  BTR34_15840 [APQ18702.1]
  BTR34_14805 [APQ18508.1]
  BTR34_18335 [APQ19160.1]
  BTR34_13455 [APQ18271.1]
  BTR34_17145 [APQ18941.1]
  BTR34_06025 [APQ16903.1]
  BTR34_06065 [APQ16911.1]
  BTR34_06060 [APQ16910.1]
  BTR34_13555 [APQ18291.1]
  BTR34_15250 [APQ18589.1]
GT4
  BTR34_12155 [APQ18036.1]
  BTR34_14755 [APQ18498.1]
  BTR34_12045 [APQ18015.1]
  BTR34_12150 [APQ18035.1]
  BTR34_12160 [APQ18037.1]
  BTR34_14785 [APQ18504.1]
  BTR34_08535 [APQ17366.1]
  BTR34_12180 [APQ19337.1]
  BTR34_14820 [APQ18510.1]
  BTR34_14725 [APQ18492.1]
  BTR34_14780 [APQ18503.1]
GT5
  BTR34_11825 [APQ17976.1]
  BTR34_07030 (fragment) [APQ17091.1]
GT9
  BTR34_08570 [APQ17373.1]
GT19
  BTR34_05920 [APQ16884.1]
GT20
  BTR34_00520 [APQ15917.1]
GT26
  BTR34_12055 [APQ18017.1]
  BTR34_12185 [APQ18039.1]
GT28
  BTR34_04090 [APQ16562.1]
GT30
  BTR34_10795 [APQ17785.1]
GT51
  BTR34_08825 [APQ17419.1]
  BTR34_03190 [APQ16404.1]
GT113
  BTR34_13465 [APQ18273.1]
GT119
  BTR34_05885 [APQ16878.1]
  BTR34_04095 [APQ16563.1]
GT121
  BTR34_08530 [APQ17365.1]
GTnc
  BTR34_17190 [APQ18949.1]
  BTR34_15170 [APQ18574.1]
PL6
  BTR34_05350 [APQ16778.1]
  BTR34_05380 [APQ16784.1]
PL7
  BTR34_17225 [APQ18955.1]
  BTR34_05355 [APQ16779.1]
PL17
  BTR34_05385 [APQ16785.1]
CE11
  BTR34_16885 [APQ18892.1]
CE14
  BTR34_16645 [APQ18846.1]
CE20
  BTR34_02180 [APQ16226.1]
CBM6
  BTR34_01655 [APQ16130.1]
CBM48+GH13
  BTR34_02745 [APQ16322.1]
CBM50
  BTR34_02690 [APQ19219.1]
CBM50+CBM50+CBM50
  BTR34_02970 [APQ16363.1]
CBM103+GH16+CBM102+GH16
  BTR34_10790 [APQ17784.1]
CBMnc
  BTR34_13590 [APQ18297.1]
CBMnc+GH78
  BTR34_06050 [APQ16908.1]

This is Maribacter hydrothermalis T28.